A KEGG organism pathway
Organism: Jatropha curcas (Barbados nut) (Eukaryotes > Plants > Eudicots > Spurge family)
Derived from the reference map by orthology, which does not show that the pathway is active here.

[Reactions]
Formononetin => 2'-Hydroxyformononetin. Formononetin + [Reduced NADPH---hemoprotein reductase] + Oxygen <=> 2'-Hydroxyformononetin + [Oxidized NADPH---hemoprotein reductase] + H2O (R06560, EC 1.14.14.89, 1.14.14.90). Catalysed by isoflavone/4'-methoxyisoflavone 2'-hydroxylase: 105639782, 105639783, 105639785.
Daidzein => 2'-Hydroxydaidzein. Daidzein + [Reduced NADPH---hemoprotein reductase] + Oxygen <=> 2'-Hydroxydaidzein + [Oxidized NADPH---hemoprotein reductase] + H2O (R06606, EC 1.14.14.90). Catalysed by isoflavone/4'-methoxyisoflavone 2'-hydroxylase: 105639782, 105639783, 105639785.
Pseudobaptigenin => 2',7-Dihydroxy-4',5'-methylenedioxyisoflavone. Pseudobaptigenin + [Reduced NADPH---hemoprotein reductase] + Oxygen <=> 2',7-Dihydroxy-4',5'-methylenedioxyisoflavone + [Oxidized NADPH---hemoprotein reductase] + H2O (R07746, EC 1.14.14.90). Catalysed by isoflavone/4'-methoxyisoflavone 2'-hydroxylase: 105639782, 105639783, 105639785.
Biochanin A => 2'-Hydroxybiochanin A. Biochanin A + [Reduced NADPH---hemoprotein reductase] + Oxygen <=> 2'-Hydroxybiochanin A + [Oxidized NADPH---hemoprotein reductase] + H2O (R06561, EC 1.14.14.90). Catalysed by isoflavone/4'-methoxyisoflavone 2'-hydroxylase: 105639782, 105639783, 105639785.
Genistein => 2'-Hydroxygenistein. Genistein + [Reduced NADPH---hemoprotein reductase] + Oxygen <=> 2'-Hydroxygenistein + [Oxidized NADPH---hemoprotein reductase] + H2O (R06607, EC 1.14.14.90). Catalysed by isoflavone/4'-methoxyisoflavone 2'-hydroxylase: 105639782, 105639783, 105639785.

[Compounds on the reference map, across all species]
Naringenin; (-)-Vestitone; Biochanin A; Formononetin; 3,6,9-Trihydroxypterocarpan; Apigenin; Calycosin; (-)-Glyceollin I; 2'-Hydroxydaidzein; Dihydrobiochanin A; 2'-Hydroxyformononetin; 2'-Hydroxydihydrodaidzein; 3,9-Dihydroxypterocarpan; Biochanin A-beta-D-glucoside; Genistein; Rotenone; Genistin; Liquiritigenin; Anhydroglycinol; Coumestrol; Daidzein; Daidzin; (-)-Glyceollin II; (-)-Maackiain; Medicarpin; Ononin; Pisatin; Pratensein; Prunetin; Pseudobaptigenin; Trifolirhizin; 7,4'-Dihydroxyflavone; Isoformononetin; 2'-Hydroxygenistein; 2'-Hydroxybiochanin A; Biochanin A 7-O-(6-O-malonyl-beta-D-glucoside); 2-Hydroxy-2,3-dihydrogenistein; 4',6,7-Trihydroxyisoflavone; Glycitein; Glyceocarpin; 4-Glyceollidin; Glyceollin III; 2,7,4'-Trihydroxyisoflavanone; 7,2'-Dihydroxy-4'-methoxy-isoflavanol; 7-Hydroxy-2',4',5'-trimethoxyisoflavone; 9-Demethylmunduserone; 2,7-Dihydroxy-4'-methoxyisoflavanone; Malonyldaidzin; Malonylgenistin; Glycitin; Malonylglycitin; Formononetin 7-O-(6-O-malonyl-beta-D-glucoside); (-)-Medicocarpin; Medicarpin 3-O-glucoside-6'-malonate; (-)-Vestitol; 2',7-Dihydroxy-4',5'-methylenedioxyisoflavone; (+)-Sophorol; (-)-Sophorol; (+)-Maackiain; (+)-6a-Hydroxymaackiain; (-)-Maackiain-3-O-glucosyl-6''-O-malonate; 6,7,4'-Trihydroxyflavanone; 2,6,7,4'-Tetrahydroxyisoflavanone; 5-Hydroxypseudobaptigenin

Name of this pathway: Isoflavonoid biosynthesis - Jatropha curcas (Barbados nut)
KEGG pathway jcu00943
Class: Metabolism > Biosynthesis of other secondary metabolites

Isoflavonoids are biologically active compounds, such as phytoestrogens, produced by pea family plants. While flavonoids (in the narrow sense) have the 2-phenylchromen-4-one backbone, isoflavonoids have the 3-phenylchromen-4-one backbone with no hydroxyl group substitution at position 2. Isoflavonoids are derived from the flavonoid biosynthesis pathway via liquiritigenin or naringenin.

[Related pathways]
Flavonoid biosynthesis
